Glycine cleavage in Phenylobacterium zucineum HLK1

Genome GCF_000017265.1 (Alphaproteobacteria); 5 of 5 orthologous groups present.

- GcvP1, Glycine cleavage system protein P (pyridoxal-binding), N-terminal domain (COG0403; EC 1.4.4.2): PHZ_RS03180 (WP_012521152.1, 442 aa)
- GcvP2, Glycine cleavage system protein P (pyridoxal-binding), C-terminal domain (COG1003; EC 1.4.4.2): PHZ_RS03175 (WP_012521151.1, 508 aa)
- GcvT, Glycine cleavage system protein T (aminomethyltransferase) (COG0404; EC 2.1.2.10): PHZ_RS03190 (WP_012521154.1, 380 aa)
- GcvH, Glycine cleavage system protein H (lipoate-binding) (COG0509): PHZ_RS03185 (WP_012521153.1, 121 aa)
- Lpd, Dihydrolipoyl dehydrogenase (COG1249; EC 1.8.1.4): PHZ_RS08265 (WP_012522052.1, 448 aa), PHZ_RS09585 (WP_012522292.1, 463 aa), PHZ_RS10915 (WP_012522541.1, 462 aa), PHZ_RS18465 (WP_012523884.1, 468 aa)
